Organism: Canis lupus familiaris
Source: TargetScanHuman 8.0
Method: default predictions from seed matches in 3' UTRs; a lower score predicts stronger repression; sites lie in this species' sequence aligned to the human 3' UTR, and genes are matched by the human symbol

Cumulative weighted context++ score -0.4 or lower (61):
SLC35B2, TRPV2, NEDD8, MCRS1, LOC479761, TET3, SYN1, C2orf72, PRR3, LUZP1, DLG5, ANKRD13C, HOXB5, CMC1, C3orf38, NSG2, SNN, RFXANK, TM4SF5, ZNF710, SACK1F, BORA, TXNL1, TGFBR2, CHKB,
CNPY3, EHF, DCTN3, TRIM8, CORO2B, GATS, TRNP1, C1orf147, MTFR1L, CDC42SE1, TMPRSS11BNL, ALG8, TVP23A, GDPD5, NSRP1, C7orf76, ANKRD65, KCTD11, TOR2A, RASSF5, SYNGR2, STARD9, TMEM41A, NNAT, TTC39A,
MYO1A, WNT2B, FCGRT, RAB42, APOC4, SUMO1, ZNF74, C11orf44, BBC3, UAP1, HABP4

Score from -0.4 to -0.2 (111):
ACP7, EXT1, ZNF618, ENO2, SRCIN1, LSM5, NME7, SSH3, ST8SIA2, DOK6, TBC1D16, XYLT1, ANXA5, GSX2, CHIC2, ST3GAL3, STAT3, CRTC1, ONECUT2, TBC1D10C, PGPEP1, TAF5L, ITIH1, BABAM2, PRR19,
TMED9, SURF4, HTR6, KDR, TMEM129, LDLRAP1, ATG13, YBX2, ARPC4, EIF4B, MOB3B, PRELP, LDLRAD2, DLX3, GNG2, RPS6KA3, PRR14L, POLE3, THRB, TMEM218, EEIG1, MYADML2, UBE2Q1, MRPL4, SOST,
PALM, AGFG2, CRIM1, HEYL, C6orf62, SLC9A1, ZNF740, TAFA1, HAO1, CDC25A, SH2D2A, ARMC7, BCAM, CHST3, KLHL23, E2F3, MEF2D, AC010441.1, FXYD7, KIF21B, SEL1L, BSCL2, ASB11, GMEB1, ACACB,
CDIP1, ZCCHC24, SRRM4, SNX21, SEMA3G, LASP1, KCNN3, GRIN2B, CANT1, OVOL1, PSMF1, PRICKLE2, FRMD3, SLC37A3, PACS1, DDX11, ARL4A, C3orf70, ARHGAP1, MAPK4, AREL1, CYP8B1, NEURL1B, RDH8, COPS7B,
AC137932.1, TIMM22, RMND5B, HEMK1, PAFAH1B2, TIMP3, PKDCC, RASSF7, PEX6, PRR15L, CCDC74A

Score weaker than -0.2, or not scored (292):
GNL3L, BTN3A1, EVI5L, NMT2, MLLT1, NKIRAS2, AC007375.1, STK4, PSMD11, CDR2L, ZNF609, TOM1, KDM5C, CARHSP1, SRGAP2, ABCB8, ARFGEF3, C7orf41, NIPBL, SORD, ERC1, CFAP73, RELT, VWA7, THRA,
CDKN2B, ORMDL3, ZNF512B, MAFA, RTBDN, FBXO41, MPST, SRCAP, GDA, DLK1, MORC2, WDR91, STX4, TNS1, PPP2R2A, USP49, NLK, GRM4, ZBTB7A, ECE2, LIF, CORO2A, PDGFRB, IMPDH1, CABP7,
UBE2J2, SLAMF6, C22orf46, DPP9, ATP8A2, AJAP1, TMEM242, PPP5C, EMX1, SEMA4F, CHMP4C, MGAT5, POU2F1, IL7R, MALL, TOM1L2, LYPD5, RNF24, NUCLEOLIN, ACTR5, SHH, FGF2, P2RY2, SRPRB, FRMD8,
ARPC4-TTLL3, GABRR2, GLIPR2, FBRS, PARVA, PEG10, SUDS3, SRSF10, MIGA2, MED29, KAZN, NSD1, CCAR2, RP11-382J12.1, LRCH3, ZBTB7B, FNDC5, NIT1, MUC19, HMGB1, NFATC4, EHD3, HMGB3, RNF215, SAP30L,
KCNK7, MEF2A, FBXL19, CYTH3, ELN, MEX3A, TET1, SV2A, C1RL, BTN3A2, LGI4, ENPP6, VPS53, KAT6A, NRGN, CTNNBL1, ZNF280C, FZD5, PHC2, COL9A2, CCDC85C, CNTNAP1, SLC31A1, ESRRG, OGT,
KREMEN1, RPRD2, AQR, STX1B, PPP1R8, ELAPOR1, LITAF, FGF9, PIGV, NLRC5, KHNYN, FBXO47, DBNL, RNF20, GABRE, CCDC171, LCMT2, HS6ST1, B4GALNT1, DEDD, RGP1, WRAP73, GLP1R, IKBKE, WNT8B,
TBC1D15, ADAM11, TMEM259, CD34, NXN, ALG9, TRIM41, SLC46A1, ELF3, PAGR1, DPF2, RARB, B3GNT7, SEPTIN3, ADGRL1, SF1, SYTL4, BNC2, WDR6, CNNM1, RIMKLB, FADS3, RPH3A, NKX3-2, NFYA,
CDR1, SRF, PGAP2, PACSIN1, MVB12B, PLAGL2, PANK2, ASB6, TRIM44, EPN1, PARP16, CYB561D1, KLHDC3, SLC30A6, GPATCH2L, CCDC180, RPP14, LRCH4, PPAP2B, SREK1IP1, RTN2, KCNK5, CEP57L1, EPOR, PVRL1,
KCNK6, EFNB1, TGFB3, DDHD1, ABCA9, GAN, CACNG8, DNMT3A, CCM2L, SETD7, PPM1N, GPX3, UQCC2, NHSL2, MOCS1, DRAXIN, PAG1, SMG6, CACNB3, SLC7A6, SLC17A7, PLEKHG1, CDX2, METAP2, PHF13,
DIAPH1, POLR3H, TRIM66, SPMIP8, RNASE13, CAPN5, ATG4B, RNF157, RLIM, ATXN7L3, TGFBR1, RP4-559A3.7, MLLT6, TPT1, TMEM185B, DMRTA1, PKP2, MGA, SLC25A33, TRAF4, PHF1, RAB2A, GRIK3, OCEL1, TMEM170A,
MLEC, MMP24, CSNK2B-LY6G5B-1181, TENT4B, RIMS4, MYO18A, FGFR1, ADCYAP1R1, SNX33, CTB-54O9.9, MTUS1, ARHGAP9, SPRED1, C11orf68, OARD1, UQCC1, FHIP2B, SOCS7, SLC23A2, POLE, CXCR5, MFHAS1, CBFA2T2, GGA1, TOMM40L,
MANBAL, MYH11, CHURC1, HAP1, SRRM3, SHC1, KCNB1, SETBP1, AGO1, ABHD4, IL1RAPL1, TNFRSF13C, CALR, MRPL17, ST3GAL2, AKT3, KIAA1614

microRNA family: miR-665 (seed CCAGGAG)
Members: cfa-miR-665 ACCAGGAGGCUAAGGCCCCU
